# Acarbose and validamycin biosynthesis - Pectobacterium polaris
KEGG pathway ppoa00525
Organism: Pectobacterium polaris (Prokaryotes > Bacteria > Enterobacteria > Pectobacterium)
Derived from the reference map by orthology, which does not show that the pathway is active here.
Only part of this genome's gene assignments is listed here.
Class: Metabolism > Biosynthesis of other secondary metabolites

[Reactions]
* D-Glucose 1-phosphate => dTDP-glucose. dTTP + D-Glucose 1-phosphate <=> Diphosphate + dTDP-glucose (R02328, EC 2.7.7.24). Catalysed by glucose-1-phosphate thymidylyltransferase: BJK05_01710.
* dTDP-glucose => dTDP-4-oxo-6-deoxy-D-glucose. dTDP-glucose <=> dTDP-4-oxo-6-deoxy-D-glucose + H2O (R06513, EC 4.2.1.46). Catalysed by dTDP-glucose 4,6-dehydratase: BJK05_15020.
